A KEGG organism pathway
Organism: Spinacia oleracea (spinach) (Eukaryotes > Plants > Eudicots > Goosefoot family)
The steps and any description are KEGG's general ones. This genome's genes are matched to them by orthology.
Only part of this genome's gene assignments is listed here.

Reactions:
* GDP-L-fucose + [Protein]-L-serine <=> GDP + G13052 (R09295, EC 2.4.1.221). Catalysed by peptide-O-fucosyltransferase: 110787192.
* UDP-N-acetyl-D-glucosamine + [Protein]-L-serine <=> UDP + G12573 (R09304, EC 2.4.1.255). Catalysed by protein O-GlcNAc transferase: 110794706, 110797523, 110800836.

Other genes on the map:
* 110801939: peptidyl serine alpha-galactosyltransferase [K20781; EC 2.4.1.-]
* 110783235: hydroxyproline O-arabinosyltransferase NOD3-like [K20782; EC 2.4.2.58]
* 110783314: hydroxyproline O-arabinosyltransferase NOD3-like [K20782; EC 2.4.2.58]
* 110789793: hydroxyproline O-arabinosyltransferase RDN2-like [K20782; EC 2.4.2.58]
* 110801168: hydroxyproline O-arabinosyltransferase 1 isoform X1 [K20782; EC 2.4.2.58]
* 110805536: arabinosyltransferase [K20783; EC 2.4.2.-]
* 110788342: arabinosyltransferase [K20784; EC 2.4.2.-]

The pathway described above: Other types of O-glycan biosynthesis - Spinacia oleracea (spinach)
KEGG pathway soe00514
Class: Metabolism > Glycan biosynthesis and metabolism
